Pathway: Mannose type O-glycan biosynthesis - Mycolicibacterium smegmatis MC2 155
KEGG pathway msm00515
Organism: Mycolicibacterium smegmatis MC2 155 (Prokaryotes > Bacteria > Actinomycetota > Mycolicibacterium)
The steps and any description are KEGG's general ones. This genome's genes are matched to them by orthology.
Class: Metabolism > Glycan biosynthesis and metabolism

Genes:
  MSMEG_5447
